EMBL GEMs Fibrobacter intestinalis ATCC 43854: Cofactor and Prosthetic Group Biosynthesis
Organism: Fibrobacter intestinalis ATCC 43854
92 reactions and 73 genes.
The model file names no subsystems; reactions are grouped by the subsystem or pathway that their identifiers have in BiGG, VMH, KEGG or MetaCyc, so a group may be only a fragment of its pathway.

- 4-amino-4-deoxychorismate → 4-Aminobenzoate + H+ + Pyruvate in the cytosol. 4-aminobenzoate synthase (EC 4.1.3.38), encoded by WP_078776113.1.
- 4-Aminobenzoate + 6-hydroxymethyl-dihydropterin pyrophosphate → Dihydropteroate + Diphosphate in the cytosol. Dihydropteroate synthase (EC 2.5.1.15), encoded by WP_078775749.1.
- ATP + Dihydropteroate + L-Glutamate → ADP + 7,8-Dihydrofolate + H+ + Phosphate in the cytosol. Dihydrofolate synthase (EC 6.3.2.17), encoded by WP_078775631.1.
- 7,8-Dihydrofolate + H+ + NADPH ⇌ NADP+ + 5,6,7,8-Tetrahydrofolate in the cytosol. Dihydrofolate reductase (EC 1.5.1.3), encoded by WP_078775396.1.
- Glyceraldehyde 3-phosphate + H+ + Pyruvate → CO2 + 1-deoxy-D-xylulose 5-phosphate in the cytosol. 1-deoxy-D-xylulose 5-phosphate synthase (EC 2.2.1.7), encoded by WP_078776460.1.
- 1-deoxy-D-xylulose 5-phosphate + H+ + NADPH → 2-C-methyl-D-erythritol 4-phosphate + NADP+ in the cytosol. 1-deoxy-D-xylulose reductoisomerase (EC 1.1.1.267), encoded by WP_078775519.1.
- 2-C-methyl-D-erythritol 4-phosphate + CTP + H+ → 4-(cytidine 5'-diphospho)-2-C-methyl-D-erythritol + Diphosphate in the cytosol. 2-C-methyl-D-erythritol 4-phosphate cytidylyltransferase (EC 2.7.7.60), encoded by WP_073301773.1.
- 4-(cytidine 5'-diphospho)-2-C-methyl-D-erythritol + ATP → 2-phospho-4-(cytidine 5'-diphospho)-2-C-methyl-D-erythritol + ADP + H+ in the cytosol. 4-(cytidine 5'-diphospho)-2-C-methyl-D-erythritol kinase (EC 2.7.1.148), encoded by WP_078776278.1.
- 2-phospho-4-(cytidine 5'-diphospho)-2-C-methyl-D-erythritol → 2-C-methyl-D-erythritol 2,4-cyclodiphosphate + CMP in the cytosol. 2-C-methyl-D-erythritol 2,4-cyclodiphosphate synthase (EC 4.6.1.12), encoded by WP_078775330.1.
- ATP + L-Cysteine + 1-deoxy-D-xylulose 5-phosphate + L-Tyrosine → 4-Methyl-5-(2-phosphoethyl)-thiazole + L-Alanine + AMP + CO2 + H+ + H2O + Diphosphate + 4-Hydroxy-benzyl alcohol in the cytosol. Thiazole phosphate synthesis, no gene assigned.
- 2-Methyl-4-amino-5-hydroxymethylpyrimidine diphosphate + 4-Methyl-5-(2-phosphoethyl)-thiazole + H+ → Diphosphate + Thiamin monophosphate in the cytosol. Thiamine-phosphate diphosphorylase (EC 2.5.1.3), encoded by WP_073303392.1.
- ATP + Thiamin monophosphate → ADP + Thiamine diphosphate in the cytosol. Thiamine-phosphate kinase (EC 2.7.4.16), encoded by WP_078776124.1.
- 2 H2O + Thiamine diphosphate → H+ + 2 Phosphate + Thiamin in the cytosol. Acidphosphatase (EC 3.1.3.2), no gene assigned.
- 5-amino-1-(5-phospho-D-ribosyl)imidazole + H2O → 4-Amino-2-methyl-5-phosphomethylpyrimidine + 2 Formate + 4 H+ in the cytosol. 4-amino-2-methyl-5-phosphomethylpyrimidine synthetase, encoded by WP_078777086.1.
- 4-Amino-2-methyl-5-phosphomethylpyrimidine + ATP → 2-Methyl-4-amino-5-hydroxymethylpyrimidine diphosphate + ADP in the cytosol. Phosphomethylpyrimidine kinase (EC 2.7.4.7), encoded by WP_073306232.1.
- 5-amino-1-(5-phospho-D-ribosyl)imidazole + H2O + NAD+ → 4-Amino-2-methyl-5-phosphomethylpyrimidine + 2 Formate + 3 H+ + NADH in the cytosol. 4-amino-2-methyl-5-phosphomethylpyrimidine synthetase, encoded by WP_078777086.1.
- L-Aspartate + H+ → Beta-Alanine + CO2 in the cytosol. Aspartate 1-decarboxylase (EC 4.1.1.15), encoded by WP_078776739.1.
- Beta-Alanine + ATP + (R)-Pantoate → AMP + H+ + (R)-Pantothenate + Diphosphate in the cytosol. Pantothenate synthase (EC 6.3.2.1), encoded by WP_078777160.1.
- ATP + (R)-Pantothenate → D-4'-Phosphopantothenate + ADP + H+ in the cytosol. Pantothenate kinase (EC 2.7.1.33), encoded by WP_078777005.1.
- D-4'-Phosphopantothenate + CTP + L-Cysteine → N-((R)-4-Phosphopantothenoyl)-L-cysteine + CMP + H+ + Diphosphate in the cytosol. Phosphopantothenate-cysteine ligase (EC 6.3.2.5), encoded by WP_078775870.1.
- N-((R)-4-Phosphopantothenoyl)-L-cysteine + H+ → CO2 + Pantetheine 4'-phosphate in the cytosol. Phosphopantothenoylcysteine decarboxylase (EC 4.1.1.36), encoded by WP_078775870.1.
- ATP + H+ + Pantetheine 4'-phosphate → Dephospho-CoA + Diphosphate in the cytosol. Pantetheine-phosphate adenylyltransferase (EC 2.7.7.3), encoded by WP_078776133.1.
- ATP + Dephospho-CoA → ADP + CoA + H+ in the cytosol. Dephospho-CoA kinase (EC 2.7.1.24), encoded by WP_073302712.1.
- L-Aspartate + Ubiquinone-8 → H+ + Iminoaspartate + Ubiquinol-8 in the cytosol. L-aspartate oxidase, encoded by WP_078776480.1.
- Dihydroxyacetone phosphate + Iminoaspartate → 2 H2O + Phosphate + Quinolinate in the cytosol. Quinolinate synthase (EC 2.5.1.72), encoded by WP_078775590.1.
- 2 H+ + 5-Phospho-alpha-D-ribose 1-diphosphate + Quinolinate → CO2 + Nicotinate D-ribonucleotide + Diphosphate in the cytosol. Nicotinate-nucleotide diphosphorylase (carboxylating) (EC 2.4.2.19), encoded by WP_078777004.1.
- L-Aspartate + Menaquinone 8 → H+ + Iminoaspartate + Menaquinol 8 in the cytosol. L-aspartate oxidase, encoded by WP_078776480.1.
- L-Aspartate + Fumarate → H+ + Iminoaspartate + Succinate in the cytosol. L-aspartate oxidase (EC 1.5.99), encoded by WP_078776480.1.
- L-Aspartate + O2 → H+ + Hydrogen peroxide + Iminoaspartate in the cytosol. L-aspartate oxidase (EC 1.4.3.16), encoded by WP_078776480.1.
- Dethiobiotin + 2 Sulfur ⇌ Biotin + Hydrogen sulfide in the cytosol. Biotin synthase (EC 2.8.1.6), no gene assigned.
- S-Adenosyl-L-methionine + Dethiobiotin + Sulfur → Biotin + 5'-Deoxyadenosine + H+ + L-Methionine in the cytosol. Biotin synthase (EC 2.8.1.6), encoded by WP_078776634.1.
- 5'-Deoxyadenosine + H2O → 5'-deoxyribose + Adenine in the cytosol. 5'-deoxyadenosine nuclosidase, no gene assigned.
- D-Ribulose 5-phosphate → 3,4-dihydroxy-2-butanone 4-phosphate + Formate + H+ in the cytosol. 3,4-Dihydroxy-2-butanone-4-phosphate synthase (EC 4.1.99.12), encoded by WP_073305587.1.
- 4-(1-D-Ribitylamino)-5-aminouracil + 3,4-dihydroxy-2-butanone 4-phosphate → 6,7-Dimethyl-8-(1-D-ribityl)lumazine + 2 H2O + Phosphate in the cytosol. Riboflavin synthase (EC 2.5.1.78), encoded by WP_078777261.1 or (WP_078777261.1 and WP_078777266.1).
- 2 6,7-Dimethyl-8-(1-D-ribityl)lumazine → 4-(1-D-Ribitylamino)-5-aminouracil + Riboflavin in the cytosol. Riboflavin synthase (EC 2.5.1.9), encoded by WP_078777261.1 or (WP_078777261.1 and WP_078777266.1).
- ATP + Riboflavin → ADP + FMN + H+ in the cytosol. Riboflavin kinase (EC 2.7.1.26), encoded by WP_073305394.1.
- ATP + FMN + H+ → FAD + Diphosphate in the cytosol. FMN adenylyltransferase (EC 2.7.7.2), encoded by WP_073305394.1.
- H+ + 1-hydroxy-2-methyl-2-(E)-butenyl 4-diphosphate + NADH → Dimethylallyl diphosphate + H2O + NAD+ in the cytosol. 1-hydroxy-2-methyl-2-(E)-butenyl 4-diphosphate reductase (dmpp) (EC 1.17.1.2), encoded by WP_073305998.1 or WP_078776217.1.
- Dimethylallyl diphosphate + Isopentenyl diphosphate → Geranyl diphosphate + Diphosphate in the cytosol. Dimethylallyltranstransferase (EC 2.5.1.1), encoded by WP_078775482.1 or WP_078776461.1.
- Geranyl diphosphate + Isopentenyl diphosphate → Farnesyl diphosphate + Diphosphate in the cytosol. Geranyltranstransferase (EC 2.5.1.10), encoded by WP_078775482.1 or WP_078776461.1.
- Farnesyl diphosphate + 5 Isopentenyl diphosphate → All-trans-Octaprenyl diphosphate + 5 Diphosphate in the cytosol. Octaprenyl pyrophosphate synthase (EC 2.5.1.90), encoded by WP_078775482.1.
- 1,4-Dihydroxy-2-naphthoate + H+ + All-trans-Octaprenyl diphosphate → 2-Demethylmenaquinol 8 + CO2 + Diphosphate in the cytosol. 1,4-dihydroxy-2-naphthoate octaprenyltransferase (EC 2.5.1.74), encoded by WP_078775987.1 and WP_078775988.1.
- 2-Demethylmenaquinol 8 + S-Adenosyl-L-methionine → S-Adenosyl-L-homocysteine + H+ + Menaquinol 8 in the cytosol. S-adenosylmethione:2-demthylmenaquinole methyltransferase (menaquinone 8) (EC 2.1.1.163), encoded by WP_078775986.1.
- Farnesyl diphosphate + 8 Isopentenyl diphosphate → 8 Diphosphate + Undecaprenyl diphosphate in the cytosol. Undecaprenyl diphosphate synthase (EC 2.5.1, 2.5.1.31, 2.5.1.), encoded by WP_073302644.1.
- Isopentenyl diphosphate ⇌ Dimethylallyl diphosphate in the cytosol. Isopentenyl-diphosphate D-isomerase (EC 5.3.3.2), encoded by WP_078775266.1.
- D-Erythrose 4-phosphate + H2O + NAD+ ⇌ 4-Phospho-D-erythronate + 2 H+ + NADH in the cytosol. Erythrose 4-phosphate dehydrogenase (EC 1.2.1.72), encoded by WP_073304933.1.
- 4-Phospho-D-erythronate + NAD+ ⇌ H+ + NADH + 2-Oxo-3-hydroxy-4-phosphobutanoate in the cytosol. Erythronate 4-phosphate (4per) dehydrogenase (EC 1.1.1.290), no gene assigned.
- L-Glutamate + 2-Oxo-3-hydroxy-4-phosphobutanoate ⇌ 2-Oxoglutarate + O-Phospho-4-hydroxy-L-threonine in the cytosol. O-Phospho-4-hydroxy-L-threonine:2-oxoglutarate aminotransferase (EC 2.6.1.52), encoded by WP_073301901.1.
- ATP + GDP → AMP + H+ + Guanosine 3',5'-bis(diphosphate) in the cytosol. GDP diphosphokinase (EC 2.7.6.5), encoded by WP_078775786.1.
- H2O + Guanosine 3',5'-bis(diphosphate) → GDP + Diphosphate in the cytosol. Guanosine-3',5'-bis(diphosphate) 3'-diphosphatase (EC 3.1.7.2), no gene assigned.
- GTP + H2O → 2-Amino-4-hydroxy-6-(erythro-1,2,3-trihydroxypropyl)dihydropteridine triphosphate + Formate + H+ in the cytosol. GTP cyclohydrolase I (EC 3.5.4.16), encoded by WP_073305020.1.
- 2-Amino-4-hydroxy-6-(erythro-1,2,3-trihydroxypropyl)dihydropteridine triphosphate + H2O → Dihydroneopterin monophosphate + H+ + Diphosphate in the cytosol. Dihydroneopterin triphosphate pyrophosphatase (EC 3.6.1.67), encoded by WP_078775718.1 or WP_078776169.1.
- Dihydroneopterin monophosphate + H2O → Dihydroneopterin + Phosphate in the cytosol. Dihydroneopterin monophosphate dephosphorylase (EC 3.6.1.-), encoded by WP_078775718.1.
- Dihydroneopterin ⇌ 6-hydroxymethyl dihydropterin + Glycolaldehyde in the cytosol. Dihydroneopterin aldolase reversible (EC 4.1.2.25), no gene assigned.
- 6-hydroxymethyl dihydropterin + ATP → 6-hydroxymethyl-dihydropterin pyrophosphate + AMP + H+ in the cytosol. 6-hydroxymethyl-dihydropterin pyrophosphokinase (EC 2.7.6.3), encoded by WP_078777171.1.
- GTP + 3 H2O → 2,5-Diamino-6-(ribosylamino)-4-(3H)-pyrimidinone 5'-phosphate + Formate + 2 H+ + Diphosphate in the cytosol. GTP cyclohydrolase II (25drapp) (EC 3.5.4.25), encoded by WP_073305587.1.
- 2,5-Diamino-6-(ribosylamino)-4-(3H)-pyrimidinone 5'-phosphate + H+ + H2O → 5-Amino-6-(5'-phosphoribosylamino)uracil + Ammonium in the cytosol. Diaminohydroxyphosphoribosylaminopryrimidine deaminase (25drapp) (EC 3.5.4.26), encoded by WP_078776745.1.
- 5-Amino-6-(5'-phosphoribosylamino)uracil + H+ + NADPH → 5-Amino-6-(5'-phosphoribitylamino)uracil + NADP+ in the cytosol. 5-amino-6-(5-phosphoribosylamino)uracil reductase (EC 1.1.1.193), encoded by WP_078776745.1.
- 5-Amino-6-(5'-phosphoribitylamino)uracil + H2O → 4-(1-D-Ribitylamino)-5-aminouracil + Phosphate in the cytosol. Pyrimidine phosphatase (EC 3.1.3.-), no gene assigned.
- ATP + GTP → AMP + Guanosine 3'-diphosphate 5'-triphosphate + H+ in the cytosol. GTP diphosphokinase (EC 2.7.6.5), encoded by WP_078775786.1.
- Guanosine 3'-diphosphate 5'-triphosphate + H2O → H+ + Phosphate + Guanosine 3',5'-bis(diphosphate) in the cytosol. Guanosine-5'-triphosphate,3'-diphosphate diphosphatase (EC 3.6.1.40), encoded by WP_078775707.1.
- 4-Methyl-5-(2-hydroxyethyl)-thiazole + ATP → 4-Methyl-5-(2-phosphoethyl)-thiazole + ADP + H+ in the cytosol. Hydroxyethylthiazole kinase (EC 2.7.1.50), encoded by WP_078777400.1.
- 4-Amino-5-hydroxymethyl-2-methylpyrimidine + ATP → 4-Amino-2-methyl-5-phosphomethylpyrimidine + ADP + H+ in the cytosol. Hydroxymethylpyrimidine kinase (ATP) (EC 2.7.1.49), encoded by WP_073306232.1 or WP_078776659.1.
- H+ + 1-hydroxy-2-methyl-2-(E)-butenyl 4-diphosphate + NADH → H2O + Isopentenyl diphosphate + NAD+ in the cytosol. 1-hydroxy-2-methyl-2-(E)-butenyl 4-diphosphate reductase (ipdp) (EC 1.17.1.2), encoded by WP_073305998.1 or WP_078776217.1.
- 3-Methyl-2-oxobutanoate + H2O + 5,10-Methylenetetrahydrofolate → 2-Dehydropantoate + 5,6,7,8-Tetrahydrofolate in the cytosol. 3-methyl-2-oxobutanoate hydroxymethyltransferase (EC 2.1.2.11), encoded by WP_078775585.1.
- 2-Dehydropantoate + H+ + NADPH → NADP+ + (R)-Pantoate in the cytosol. 2-dehydropantoate 2-reductase (EC 1.1.1.169), encoded by WP_078776436.1.
- H2O + NAD+ → AMP + 2 H+ + NMN in the cytosol. NAD diphosphatase (EC 3.6.1.9), encoded by WP_078775538.1 or WP_078775758.1.
- ATP + H+ + NMN → NAD+ + Diphosphate in the cytosol. Nicotinamide-nucleotide adenylyltransferase (EC 2.7.7.18), encoded by WP_073302087.1 or WP_078777434.1.
- ATP + NAD+ → ADP + H+ + NADP+ in the cytosol. NAD kinase (EC 2.7.1.23), encoded by WP_073304517.1.
- ATP + Deamino-NAD+ + Ammonium → AMP + H+ + NAD+ + Diphosphate in the cytosol. NAD synthase (nh3) (EC 6.3.1.5), encoded by WP_078777055.1.
- ATP + N Ribosylnicotinamide C11H15N2O5 → ADP + H+ + NMN in the cytosol. Ribosylnicotinamide kinase (EC 2.7.1.22), encoded by WP_078775934.1 or WP_078777434.1.
- [2Fe-2S] iron-sulfur cluster + S-Adenosyl-L-methionine + Dethiobiotin → [2Fe-1S] desulfurated iron-sulfur cluster + Biotin + 5'-Deoxyadenosine + H+ + L-Methionine in the cytosol. Biotin synthase, encoded by WP_078776634.1.
- [2Fe-1S] desulfurated iron-sulfur cluster + ATP + H2O + SufBCD scaffold complex + SufSE with bound sulfur → ADP + 5 H+ + Phosphate + SufBCD with bound [2Fe-2S] cluster + SufSE sulfur acceptor complex in the cytosol. SUF [2Fe-2S] regeneration, encoded by WP_078775398.1 and WP_078776033.1 and WP_078777023.1 and WP_078777024.1 and WP_078777355.1.
- 4 H+ + SufBCD with bound [2Fe-2S] cluster → [2Fe-2S] iron-sulfur cluster + SufBCD scaffold complex in the cytosol. SUF [2Fe-2S] Transfer, no gene assigned.
- L-Cysteine + SufSE sulfur acceptor complex → L-Alanine + SufSE with bound sulfur in the cytosol. SUF Cysteine desulfuration, encoded by WP_078775398.1 and WP_078776033.1.
- Coproporphyrinogen III + 2 H+ + O2 → 2 CO2 + 2 H2O + Protoporphyrinogen IX in the cytosol. Coproporphyrinogen oxidase (O2 required) (EC 1.3.3.3), encoded by WP_078775670.1.
- 1.5 O2 + Protoporphyrinogen IX → 3 H2O + Protoporphyrin in the cytosol. Protoporphyrinogen oxidase (aerobic) (EC 1.3.3.4), encoded by WP_078777236.1.
- Fe2+ + Protoporphyrin → 2 H+ + Protoheme in the cytosol. Ferrochelatase (EC 4.99.1.1), encoded by WP_078776793.1.
- 2 S-Adenosyl-L-methionine + Coproporphyrinogen III → 2 CO2 + 2 5'-Deoxyadenosine + 2 L-Methionine + Protoporphyrinogen IX in the cytosol. Oxygen Independent coproporphyrinogen-III oxidase (EC 1.3.99.22), encoded by WP_078776927.1.
- L-Glutamate 1-semialdehyde ⇌ 5-Amino-4-oxopentanoate in the cytosol. Glutamate-1-semialdehyde aminotransferase (EC 5.4.3.8), encoded by WP_078775841.1.
- 2 5-Amino-4-oxopentanoate → H+ + 2 H2O + Porphobilinogen in the cytosol. Porphobilinogen synthase (EC 4.2.1.24), encoded by WP_078775957.1.
- H2O + 4 Porphobilinogen → Hydroxymethylbilane + 4 Ammonium in the cytosol. Hydroxymethylbilane synthase (EC 4.3.1.8), encoded by WP_078776025.1.
- Hydroxymethylbilane → H2O + Uroporphyrinogen III in the cytosol. Uroporphyrinogen-III synthase (EC 4.2.1.75), no gene assigned.
- 4 H+ + Uroporphyrinogen III → 4 CO2 + Coproporphyrinogen III in the cytosol. Uroporphyrinogen decarboxylase (uroporphyrinogen III) (EC 4.1.1.37), encoded by WP_078775503.1.
- L-Glutamyl-tRNA(Glu) + H+ + NADPH → L-Glutamate 1-semialdehyde + NADP+ + TRNA (Glu) in the cytosol. Glutamyl-tRNA reductase (EC 1.2.1.70), encoded by WP_078776026.1.
- ATP + L-Glutamate + TRNA (Glu) → AMP + L-Glutamyl-tRNA(Glu) + Diphosphate in the cytosol. Glutamyl-tRNA synthetase (EC 6.1.1.24), encoded by WP_073301908.1 or WP_078775622.1.
- H2O + Pyridoxamine 5'-phosphate → Phosphate + Pyridoxamine in the cytosol. Hypothetical enyme (EC 3.1.3.74), encoded by WP_073306093.1.
- ATP + Pyridoxamine → ADP + H+ + Pyridoxamine 5'-phosphate in the cytosol. Pyridoxamine kinase (EC 2.7.1.35), encoded by WP_078776659.1.
- H2O + Pyridoxine 5'-phosphate → Phosphate + Pyridoxine in the cytosol. Pyridoxine 5-phosphate phosphatase (EC 3.1.3.74), encoded by WP_073306093.1.
- ATP + Pyridoxine → ADP + H+ + Pyridoxine 5'-phosphate in the cytosol. Pyridoxine kinase (EC 2.7.1.35), encoded by WP_078776659.1.
- ATP + Pyridoxal → ADP + H+ + Pyridoxal 5'-phosphate in the cytosol. Pyridoxal kinase (EC 2.7.1.35), encoded by WP_078776659.1.
- H2O + Pyridoxal 5'-phosphate → Phosphate + Pyridoxal in the cytosol. Pyridoxal 5-phosphate phosphatase (EC 3.1.3.74), encoded by WP_073306093.1.

Genes: WP_078776113.1, WP_078775986.1, WP_078777086.1, WP_078776745.1, WP_078776739.1, WP_078776480.1, WP_078776634.1, WP_078776278.1, WP_078775670.1, WP_078776927.1, WP_073305587.1, WP_078775396.1, WP_078775631.1, WP_078775987.1, WP_078775988.1, WP_078775749.1, WP_078775482.1, WP_078776461.1, WP_073305998.1, WP_078776217.1, WP_078775718.1, WP_078776169.1, WP_073302712.1, WP_078776436.1, WP_078775519.1, WP_078776460.1, WP_073304933.1, WP_078776793.1, WP_073305394.1, WP_078775841.1, WP_078775786.1, WP_078776026.1, WP_073301908.1, WP_078775622.1, WP_073305020.1, WP_078775707.1, WP_078777400.1, WP_078776025.1, WP_073306232.1, WP_078776659.1, WP_078777171.1, WP_073306093.1, WP_078775266.1, WP_078775330.1, WP_073301773.1, WP_078775585.1, WP_078775538.1, WP_078775758.1, WP_073304517.1, WP_078777055.1, WP_073302087.1, WP_078777434.1, WP_078777004.1, WP_073301901.1, WP_078777160.1, WP_078777005.1, WP_078775957.1, WP_078775870.1, WP_078777236.1, WP_078776133.1, WP_078775590.1, WP_078777261.1, WP_078777266.1, WP_078775934.1, WP_078775398.1, WP_078776033.1, WP_078777023.1, WP_078777024.1, WP_078777355.1, WP_078776124.1, WP_073303392.1, WP_073302644.1, WP_078775503.1